Organism: Candidatus Viridilinea mediisalina. Proteins placed by automatic annotation (unreviewed entries).

Sub-pathway: heme O from protoheme
Step 1 of 1: heme o synthase (EC 2.5.1.141). Genes: ctaB (CJ255_13130, A0A2A6RHV5)
  heme b + (2E,6E)-farnesyl diphosphate + H2O = Fe(II)-heme o + diphosphate [RHEA:28070]

Pathway: heme O biosynthesis (porphyrin-containing compound metabolism) in Candidatus Viridilinea mediisalina.
